# Photosynthesis > calvin cycle > ribulose-1,5-bisphosphat carboxylase/oxygenase (RuBisCo) activity

Organism: Davidia involucrata
Source: MapMan bin assignment (PLAZA 5.0)

Photosynthesis > calvin cycle > ribulose-1,5-bisphosphat carboxylase/oxygenase (RuBisCo) activity > RuBisCo heterodimer (9):
Dinv34825, Dinv26731, Dinv41232, Dinv42712, Dinv31637, Dinv29307, Dinv43389, Dinv15671, Dinv28103

Photosynthesis > calvin cycle > ribulose-1,5-bisphosphat carboxylase/oxygenase (RuBisCo) activity > RuBisCo assembly (17):
Dinv13481, Dinv29346, Dinv41510, Dinv32697, Dinv21883, Dinv36258, Dinv15950, Dinv25529, Dinv18245, Dinv16574, Dinv43589, Dinv06988, Dinv09354, Dinv42419, Dinv20100, Dinv44023, Dinv37997

Photosynthesis > calvin cycle > ribulose-1,5-bisphosphat carboxylase/oxygenase (RuBisCo) activity > RuBisCo regulation (10):
Dinv34282, Dinv29429, Dinv41983, Dinv06759, Dinv35569, Dinv03371, Dinv04976, Dinv38484, Dinv16685, Dinv34284

Identifier: 1.2.1
Parent bin: Photosynthesis > calvin cycle
Child terms with annotated genes: Photosynthesis > calvin cycle > ribulose-1,5-bisphosphat carboxylase/oxygenase (RuBisCo) activity > RuBisCo heterodimer (9); Photosynthesis > calvin cycle > ribulose-1,5-bisphosphat carboxylase/oxygenase (RuBisCo) activity > RuBisCo assembly (17); Photosynthesis > calvin cycle > ribulose-1,5-bisphosphat carboxylase/oxygenase (RuBisCo) activity > RuBisCo regulation (10)
